Methylamine degradation in Celeribacter indicus

Class: One-carbon metabolism. Proteins placed by automatic annotation (unreviewed entries).

Other members. Genes: P73_3337 (A0A0B5E6V0)
